Organism: Lotus japonicus
Source: MapMan bin assignment (PLAZA 5.0)

Genes assigned to this bin (1):
- Lj5g0005985

MapMan bin: Vesicle trafficking > endocytic trafficking > ESCRT-mediated sorting > ESCRT-III complex > associated component VPS60
Identifier: 22.4.1.3.6
Parent bin: Vesicle trafficking > endocytic trafficking > ESCRT-mediated sorting > ESCRT-III complex
